Organism: Drosophila guanche. Proteins placed by automatic annotation (unreviewed entries).

Member: trehalose-phosphatase (EC 3.1.3.12). Genes: DGUA_6G013802 (A0A3B0JHX6), DGUA_6G013804 (A0A3B0K8R0)
  alpha,alpha-trehalose 6-phosphate + H2O = alpha,alpha-trehalose + phosphate [RHEA:23420]

Pathway: trehalose biosynthesis (glycan biosynthesis) in Drosophila guanche.
